Organism: Secale cereale
Source: MapMan bin assignment (PLAZA 5.0)

Genes assigned to this bin (1):
- GWHGASIY003236

MapMan bin: RNA processing > pre-mRNA splicing > U6-associated LSm accessory ribonucleoprotein complex > component LSm5
Identifier: 16.2.3.5
Parent bin: RNA processing > pre-mRNA splicing > U6-associated LSm accessory ribonucleoprotein complex
